A KEGG organism pathway
Organism: Dechloromonas denitrificans (Prokaryotes > Bacteria > Betaproteobacteria > Dechloromonas)
Genes are placed on KEGG's reference pathway by orthology. The organism may not use every step.

## Reactions
- Malonyl-CoA + Acyl-carrier protein => Malonyl-[acyl-carrier protein]. Malonyl-CoA + Acyl-carrier protein <=> CoA + Malonyl-[acyl-carrier protein] (R01626, EC 2.3.1.39). Catalysed by [acyl-carrier-protein] S-malonyltransferase: fabD (KI615_11800).
- Apo-[acyl-carrier protein] => Acyl-carrier protein. CoA + Apo-[acyl-carrier protein] <=> Adenosine 3',5'-bisphosphate + Acyl-carrier protein (R01625, EC 2.7.8.7). Catalysed by holo-[acyl-carrier protein] synthase: acpS (KI615_11715).

## Other genes on the map
- KI615_11160: acyl carrier protein [K02078]
- acpP (KI615_11790): acyl carrier protein [K02078]
- KI615_12375: acyl carrier protein [K02078]
- KI615_21540: acyl carrier protein [K02078]
- KI615_21550: acyl carrier protein [K02078]

The pathway described above: Mycolic acid biosynthesis - Dechloromonas denitrificans
KEGG pathway dden00074
Class: Metabolism > Lipid metabolism
